AGORA2 Acinetobacter lwoffii SH145: Pyrimidine catabolism
Organism: Acinetobacter lwoffii SH145
15 reactions and 15 genes.

- 2-Deoxy-5-hydroxymethylcytidine-5-diphosphate + ATP <=> 2-Deoxy-5-hydroxymethylcytidine-5-triphosphate + ADP in the cytosol. ATP:2-deoxy-5-hydroxymethylcytidine-5-diphosphate phosphotransferase, encoded by WP_004278359.1.
- 2-Deoxy-5-hydroxymethylcytidine-5-diphosphate + ADP <=> 2-Deoxy-5-hydroxymethylcytidine 5-phosphate + ATP in the cytosol. ATP:5-hydroxymethyldeoxycytidylate phosphotransferase, encoded by WP_004280923.1.
- cytosine + H2O + H+ => Ammonium + uracil in the cytosol. Cytosine Deaminase (EC 3.5.4.1), encoded by WP_004280245.1.
- 5,6-dihydrouracil + H2O => N-carbamoyl-beta-alaninate + H+ in the cytosol. Dihydropyrimidinase (5, 6-Dihydrouracil) (EC 3.5.2.2), encoded by HMPREF0017_RS14385.
- 5,6-dihydrothymine + H2O => 3-Ureidoisobutyrate + H+ in the cytosol. Dihydropyrimidinase (Dihydrothymine) (EC 3.5.2.2), encoded by HMPREF0017_RS14385.
- dUTP + H2O => dUMP + H+ + Diphosphate in the cytosol. DUTP Diphosphatase (EC 3.6.1.-, 3.6.1.23, 3.6.1.9), encoded by (WP_004279268.1 or HMPREF0017_RS04415) or (HMPREF0017_RS03970 or PYW33_RS12325 or WP_004279704.1 or HMPREF0017_RS13075 or WP_004281622.1).
- dUMP + H2O => Deoxyuridine + phosphate in the cytosol. 5-Nucleotidase (dUMP) (EC 3.1.3.5, 3.1.3.89), encoded by HMPREF0017_RS10360 or HMPREF0017_RS06325.
- 5-Methylcytosine + H2O + H+ => Ammonium + Thymine in the cytosol. 5-Methylcytosine aminohydrolase (EC 3.5.4.1), encoded by WP_004280245.1.
- dCMP + H2O => Deoxycytidine + phosphate in the cytosol. 5-Nucleotidase (dCMP) (EC 3.1.3.5, 3.1.3.89), encoded by HMPREF0017_RS10360.
- Deoxycytidine + H2O + H+ => Deoxyuridine + Ammonium in the cytosol. Deoxycytidine Deaminase (EC 3.5.4.5), encoded by HMPREF0017_RS05335.
- CMP + H2O => Cytidine + phosphate in the cytosol. 5-Nucleotidase (CMP) (EC 3.1.3.5, 3.1.3.91), encoded by HMPREF0017_RS10360.
- Cytidine + H2O + H+ => Ammonium + Uridine in the cytosol. Cytidine Deaminase (EC 3.5.4.5), encoded by HMPREF0017_RS05335.
- dTMP + H2O => phosphate + Thymidine in the cytosol. 5-Nucleotidase (dTMP) (EC 3.1.3.35, 3.1.3.5, 3.1.3.89), encoded by HMPREF0017_RS10360.
- H2O + P1,P4-Bis(5-uridyl) tetraphosphate; UppppU <=> 2 H+ + UMP + UTP in the cytosol. P1,P4-Bis(5-nucleosyl)-tetraphosphate nucleotidohydrolase (EC 3.6.1.17), encoded by HMPREF0017_RS02000.
- H2O + UMP => phosphate + Uridine in the cytosol. 5-Nucleotidase (UMP) (EC 3.1.3.5), encoded by HMPREF0017_RS10360.